Molybdopterin biosynthesis in Hymenobacter metallicola

Class: Cofactor biosynthesis. Proteins placed by automatic annotation (unreviewed entries).

Member: molybdopterin molybdotransferase (EC 2.10.1.1). Genes: E5K02_14710 (A0A4Z0QE50)
  adenylyl-molybdopterin + molybdate = Mo-molybdopterin + AMP + H(+) [RHEA:35047]
Member: GTP 3',8-cyclase (EC 4.1.99.22). Genes: moaA (E5K02_14740, A0A4Z0QD14)
  GTP + AH2 + S-adenosyl-L-methionine = (8S)-3',8-cyclo-7,8-dihydroguanosine 5'-triphosphate + 5'-deoxyadenosine + L-methionine + A + H(+) [RHEA:49576]
Member: cyclic pyranopterin monophosphate synthase (EC 4.6.1.17). Genes: moaC (E5K02_14715, A0A4Z0QC62)
  (8S)-3',8-cyclo-7,8-dihydroguanosine 5'-triphosphate = cyclic pyranopterin phosphate + diphosphate [RHEA:49580]
Other members. Genes: E5K02_14735 (A0A4Z0QD55)
